One subsystem of EMBL GEMs Cyclobacterium halophilum IBRC M 10761, a genome-scale metabolic model of Cyclobacterium halophilum IBRC M 10761: 12 reactions and 19 genes.
The model file names no subsystems; reactions are grouped by the subsystem or pathway that their identifiers have in BiGG, VMH, KEGG or MetaCyc, so a group may be only a fragment of its pathway.

1. Alanyl aminopeptidase (cys-gly), EC 3.4.13.18
   Cys-Gly + H2O -> L-Cysteine + Glycine  (cytosol)
   Genes: WP_092169010.1 or WP_092174256.1

2. Cysteine Desulfhydrase, EC 4.4.1.8
   L-Cysteine + H2O -> Hydrogen sulfide + Ammonium + Pyruvate  (cytosol)
   Genes: WP_092171431.1 or WP_092173969.1 or WP_092178847.1

3. Cysteine synthase, EC 2.5.1.65
   O-Acetyl-L-serine + Hydrogen sulfide -> Acetate + L-Cysteine + H+  (cytosol)
   Genes: WP_092174366.1

4. Cysteine desulfurase
   L-Cysteine -> L-Alanine + Sulfur  (cytosol)
   Genes: WP_092169010.1

5. Cysteine transaminase, EC 2.6.1.3
   2-Oxoglutarate + L-Cysteine <-> L-Glutamate + Mercaptopyruvate  (cytosol)
   Genes: WP_092174402.1

6. Sulfate adenyltransferase, EC 2.7.7.4
   ATP + GTP + H2O + Sulfate -> Adenosine 5'-phosphosulfate + GDP + Phosphate + Diphosphate  (cytosol)
   Genes: WP_092174259.1 or (WP_092175859.1 and WP_092175862.1)

7. Adenylyl-sulfate kinase, EC 2.7.1.25
   Adenosine 5'-phosphosulfate + ATP -> ADP + H+ + 3'-Phosphoadenylyl sulfate  (cytosol)
   Genes: WP_092175768.1 or WP_092175856.1 or (WP_092175859.1 and WP_092175862.1)

8. Phosphoadenylyl-sulfate reductase (thioredoxin), EC 1.8.4.8
   3'-Phosphoadenylyl sulfate + Reduced thioredoxin -> 2 H+ + Adenosine 3',5'-bisphosphate + Sulfite + Oxidized thioredoxin  (cytosol)
   Genes: WP_092173079.1 or WP_092178507.1

9. 3',5'-bisphosphate nucleotidase, EC 3.1.3.7
   H2O + Adenosine 3',5'-bisphosphate -> AMP + Phosphate  (cytosol)
   Genes: WP_092169541.1 or WP_092176134.1

10. Serine O-acetyltransferase, EC 2.3.1.30
   Acetyl-CoA + L-Serine <-> O-Acetyl-L-serine + Coenzyme A  (cytosol)
   Genes: WP_092168514.1 or WP_092174363.1 or WP_092177155.1

11. O-acetyl-L-serine sulfhydrylase, EC 2.5.1.47
   O-Acetyl-L-serine + Thiosulfate -> Acetate + S-Sulfo-L-cysteine  (cytosol)
   Genes: WP_092174366.1

12. S-sulfo-L-cysteine sulfite lyase
   2 Reduced glutathione + S-Sulfo-L-cysteine -> L-Cysteine + Oxidized glutathione + H+ + Sulfite  (cytosol)

Genes: WP_092175768.1, WP_092175856.1, WP_092175859.1, WP_092175862.1, WP_092169010.1, WP_092174256.1, WP_092169541.1, WP_092176134.1, WP_092171431.1, WP_092173969.1, WP_092178847.1, WP_092174366.1, WP_092174402.1, WP_092173079.1, WP_092178507.1, WP_092174259.1, WP_092168514.1, WP_092174363.1, WP_092177155.1

Subsystem: Cysteine Metabolism